Pyridoxine 5'-phosphate biosynthesis in Nocardioides eburneiflavus

Class: Cofactor biosynthesis. Proteins placed by automatic annotation (unreviewed entries).

Sub-pathway: pyridoxine 5'-phosphate from D-erythrose 4-phosphate
Step 3 of 5: phosphoserine transaminase (EC 2.6.1.52). Genes: serC (EXE59_07245, A0A4Z1C405)
  4-(phosphooxy)-L-threonine + 2-oxoglutarate = (R)-3-hydroxy-2-oxo-4-phosphooxybutanoate + L-glutamate [RHEA:16573]
  O-phospho-L-serine + 2-oxoglutarate = 3-phosphooxypyruvate + L-glutamate [RHEA:14329]
